AMP biosynthesis via de novo pathway in Candidatus Methanoperedens nitratireducens

Class: Purine metabolism. Proteins placed by automatic annotation (unreviewed entries).

Sub-pathway: AMP from IMP
Step 1 of 2: adenylosuccinate synthase (EC 6.3.4.4). Genes: purA (ANME2D_00749, A0A062V3K3), purA (MNV_50090, A0A284VRC1)
  IMP + L-aspartate + GTP = N(6)-(1,2-dicarboxyethyl)-AMP + GDP + phosphate + 2 H(+) [RHEA:15753]
Step 2 of 2: adenylosuccinate lyase (EC 4.3.2.2). Genes: ANME2D_00062 (A0A062V905), purB (MNV_400009, A0A284VQV4)
  (2S)-2-[5-amino-1-(5-phospho-beta-D-ribosyl)imidazole-4-carboxamido]succinate = 5-amino-1-(5-phospho-beta-D-ribosyl)imidazole-4-carboxamide + fumarate [RHEA:23920]
  N(6)-(1,2-dicarboxyethyl)-AMP = fumarate + AMP [RHEA:16853]
